Organism: Ancylobacter pratisalsi. Proteins placed by automatic annotation (unreviewed entries).

Sub-pathway: glycine from L-serine
Step 1 of 1: glycine hydroxymethyltransferase (EC 2.1.2.1). Genes: glyA (G3A50_20860, A0A6P1YWD8)
  (6R)-5,10-methylene-5,6,7,8-tetrahydrofolate + glycine + H2O = (6S)-5,6,7,8-tetrahydrofolate + L-serine [RHEA:15481]

Pathway: glycine biosynthesis (amino-acid biosynthesis) in Ancylobacter pratisalsi.
